# Sulfur relay system - Thermococcus radiotolerans
KEGG pathway trl04122
Organism: Thermococcus radiotolerans (Prokaryotes > Archaea > Methanobacteriota > Thermococcus)
Genes are placed on KEGG's reference pathway by orthology. The organism may not use every step.
Class: Genetic Information Processing > Folding, sorting and degradation

Ubiquitin and ubiquitin-like proteins (Ubls) are signalling messengers that control many cellular functions, such as cell proliferation, apoptosis, and DNA repair. It is suggested that Ub-protein modification evolved from prokaryotic sulfurtransfer systems. Molybdenum cofactor (Moco) and thiamin are sulfur-containing cofactors whose biosynthesis includes a key sulfur transfer step that uses unique sulfur carrier proteins, MoaD and ThiS. Ubiquitin, MoaD, and ThiS are all structurally related proteins whose C-termini are activated through adenylation by homologous E1-like enzymes. s2T biosynthesis may share similar chemistry with Moco and thiamin synthesis. In Saccharomyces cerevisiae, Urm1 and Uba4 function as part of a ubl protein conjugation system, though they have sequence homology to bacterial sulfur-transfer enzymes and the ability to function in sulfur transfer.

[Interactions and regulation (reference wiring, genes placed by orthology)]
A3L10_01935 [moaD]/A3L10_08415 [moaD] binds A3L10_08410 [moeB].
A3L10_01935 [moaD]/A3L10_08415 [moaD] activates A3L10_08400 [MOCS2B].

[Genes]
A3L10_08400: molybdenum cofactor biosynthesis protein MoaE [K03635; EC 2.8.1.12]
A3L10_07185: cyclic pyranopterin phosphate synthase [K03639; EC 4.1.99.22]
A3L10_01935: molybdopterin synthase sulfur carrier subunit [K03636]
A3L10_08415: molybdopterin synthase sulfur carrier subunit [K03636]
A3L10_08410: adenylyltransferase [K21029; EC 2.7.7.80]
A3L10_02240: molybdenum cofactor biosynthesis protein MoaC [K03637; EC 4.6.1.17]
A3L10_02375: molybdenum cofactor biosynthesis protein [K03638; EC 2.7.7.75]
A3L10_00750: tRNA 4-thiouridine(8) synthase ThiI [K03151; EC 2.8.1.4]
A3L10_00770: hypothetical protein [K03151; EC 2.8.1.4]
A3L10_04600: thiamine biosynthesis protein ThiS [K03154]
